Regulon: OPUNC01G28080 targets
Species: Oryza punctata
Database: PlantRegMap
Method: promoter scan with the factor's binding motif, no further support

Genes with the motif in their promoter (1373):
EPlOPUG00000001063, OPUNC03G23470, OPUNC02G20670, OPUNC03G24660, OPUNC03G29950, OPUNC03G28730, EPlOPUG00000001079, OPUNC05G18500, OPUNC02G14990, OPUNC11G17190, OPUNC11G09750, OPUNC09G17930, OPUNC12G03620, OPUNC02G20210, OPUNC03G08490, OPUNC04G08580, OPUNC02G10940, OPUNC12G07580, OPUNC09G02920, OPUNC06G05190, OPUNC08G00290, OPUNC05G18750, OPUNC01G10720, OPUNC11G15950, OPUNC03G30260,
OPUNC06G17930, OPUNC10G04820, OPUNC11G02640, OPUNC07G10980, OPUNC01G16670, EPlOPUG00000002022, EPlOPUG00000004006, OPUNC12G13580, OPUNC09G15130, OPUNC10G17960, OPUNC04G08430, OPUNC07G03210, EPlOPUG00000003626, OPUNC11G06780, OPUNC01G21580, OPUNC01G41220, OPUNC01G04840, OPUNC01G23310, OPUNC11G16450, OPUNC11G16440, OPUNC02G31980, OPUNC08G18750, EPlOPUG00000002292, OPUNC05G12600, OPUNC06G08320,
OPUNC11G14400, OPUNC10G06710, OPUNC11G00380, OPUNC03G27280, OPUNC02G13500, OPUNC11G14030, OPUNC03G23940, OPUNC02G25770, OPUNC02G13820, OPUNC01G15260, OPUNC02G25230, OPUNC11G10290, OPUNC04G00570, OPUNC03G08390, OPUNC06G06970, OPUNC03G00480, EPlOPUG00000000650, OPUNC05G20330, OPUNC01G44060, OPUNC04G17280, OPUNC03G24470, OPUNC06G20000, OPUNC10G10010, OPUNC04G01390, OPUNC07G19920,
OPUNC11G05050, OPUNC10G03180, OPUNC05G23230, OPUNC06G18810, OPUNC12G00830, OPUNC04G23160, OPUNC05G06770, OPUNC03G19290, OPUNC02G10540, OPUNC01G13460, OPUNC03G19530, OPUNC05G04180, OPUNC06G20140, OPUNC01G13190, OPUNC02G11640, OPUNC06G00550, EPlOPUG00000001599, OPUNC03G07180, OPUNC06G04530, OPUNC03G22260, OPUNC05G14340, OPUNC10G16270, OPUNC04G11450, OPUNC05G10960, OPUNC09G18270,
EPlOPUG00000002701, OPUNC01G01190, OPUNC07G13670, EPlOPUG00000002706, OPUNC05G22930, OPUNC12G05720, OPUNC09G04280, OPUNC06G00290, OPUNC07G02050, OPUNC05G10890, OPUNC03G26560, OPUNC07G08790, OPUNC10G12160, OPUNC08G00840, OPUNC11G13350, OPUNC04G23840, OPUNC06G00900, OPUNC01G43010, OPUNC10G07880, EPlOPUG00000000050, OPUNC07G16420, EPlOPUG00000002805, OPUNC10G03100, OPUNC07G08830, OPUNC02G30630,
OPUNC02G00100, OPUNC04G16320, OPUNC06G04590, OPUNC06G20010, OPUNC01G26590, EPlOPUG00000003877, OPUNC03G13670, OPUNC10G12340, OPUNC08G15170, OPUNC02G13590, OPUNC12G02010, OPUNC08G05450, OPUNC11G00090, EPlOPUG00000000685, OPUNC02G10620, OPUNC03G05790, OPUNC09G18530, OPUNC09G01390, OPUNC02G12240, OPUNC01G42940, OPUNC06G08630, OPUNC01G05000, EPlOPUG00000004188, EPlOPUG00000000823, OPUNC01G00680,
OPUNC03G37780, OPUNC06G19180, OPUNC03G13350, OPUNC09G13820, OPUNC03G09090, OPUNC10G16620, OPUNC04G04220, OPUNC06G01690, OPUNC02G16060, EPlOPUG00000001318, EPlOPUG00000002774, OPUNC02G16320, OPUNC02G29670, OPUNC10G17800, OPUNC12G10740, OPUNC10G00730, OPUNC01G00100, OPUNC07G04130, OPUNC11G13250, OPUNC03G27770, OPUNC04G01980, OPUNC07G12150, OPUNC05G23710, OPUNC05G12380, OPUNC05G00390,
OPUNC08G10500, OPUNC04G14440, OPUNC07G21490, OPUNC02G19960, OPUNC05G00040, OPUNC11G10890, OPUNC10G14500, OPUNC11G17580, OPUNC09G06130, EPlOPUG00000001611, OPUNC04G20950, OPUNC03G07170, OPUNC12G09570, OPUNC10G16490, OPUNC02G20650, OPUNC04G14630, OPUNC05G11790, OPUNC03G25400, OPUNC01G33520, OPUNC07G02410, OPUNC10G00080, OPUNC06G19700, OPUNC08G07930, OPUNC07G02980, OPUNC04G02980,
OPUNC03G23260, OPUNC03G38420, OPUNC12G18360, OPUNC02G26280, EPlOPUG00000004626, OPUNC04G04910, OPUNC07G20300, EPlOPUG00000000386, OPUNC04G01040, OPUNC04G10770, OPUNC07G20720, OPUNC12G14510, OPUNC02G25970, OPUNC05G05170, OPUNC04G10220, OPUNC08G19840, OPUNC04G22020, OPUNC06G23520, OPUNC01G23140, EPlOPUG00000000491, OPUNC01G39010, OPUNC03G02730, OPUNC12G06740, OPUNC05G08050, OPUNC01G12580,
OPUNC10G17150, OPUNC02G16100, OPUNC04G13710, OPUNC01G40660, OPUNC02G25220, OPUNC05G11370, OPUNC04G00970, OPUNC02G11140, OPUNC07G00730, OPUNC02G06120, OPUNC01G15010, OPUNC05G01910, OPUNC08G13880, EPlOPUG00000002562, EPlOPUG00000003236, OPUNC01G21720, EPlOPUG00000001082, OPUNC04G19430, OPUNC01G42960, OPUNC06G21970, OPUNC05G18740, OPUNC10G16120, OPUNC09G13570, OPUNC09G13840, OPUNC07G25650,
OPUNC09G01860, OPUNC02G25350, OPUNC05G19970, OPUNC03G28850, OPUNC05G14330, OPUNC07G19010, OPUNC03G08610, OPUNC01G17460, OPUNC06G09960, EPlOPUG00000004753, OPUNC05G01180, OPUNC06G07100, OPUNC06G00450, EPlOPUG00000001499, OPUNC07G04320, OPUNC08G03210, OPUNC07G16700, OPUNC02G03380, OPUNC02G28470, OPUNC01G15910, OPUNC05G17170, OPUNC05G25380, OPUNC11G02090, OPUNC05G20550, OPUNC12G06120,
OPUNC03G38820, OPUNC10G01770, OPUNC02G02280, OPUNC10G17180, OPUNC09G02010, OPUNC09G02970, OPUNC06G10140, OPUNC12G12870, OPUNC02G22900, OPUNC01G28760, OPUNC02G00090, OPUNC10G06280, OPUNC07G00920, OPUNC06G24900, OPUNC11G00100, EPlOPUG00000004066, OPUNC11G01370, OPUNC07G21010, EPlOPUG00000005110, OPUNC02G25150, OPUNC02G04180, OPUNC03G35830, OPUNC07G20730, OPUNC08G09090, OPUNC07G08160,
OPUNC03G18820, OPUNC02G11190, OPUNC03G09660, OPUNC04G02910, OPUNC01G28490, OPUNC09G15150, OPUNC06G06650, OPUNC06G25690, OPUNC10G07530, OPUNC08G21750, OPUNC07G16670, OPUNC11G13430, OPUNC01G26630, OPUNC09G18510, OPUNC02G31010, OPUNC08G19990, OPUNC08G01910, OPUNC02G17760, OPUNC10G06440, OPUNC01G07120, OPUNC05G05980, OPUNC01G38660, OPUNC11G01200, OPUNC06G23990, OPUNC03G03490,
OPUNC12G00530, OPUNC07G07580, OPUNC03G34570, OPUNC02G00510, OPUNC12G15850, OPUNC02G25190, OPUNC03G00440, OPUNC12G10280, OPUNC12G11690, OPUNC11G19970, OPUNC03G12120, OPUNC02G19070, OPUNC04G26010, OPUNC01G02940, OPUNC07G06630, OPUNC11G13720, OPUNC01G00490, EPlOPUG00000002381, OPUNC03G38950, OPUNC03G36440, OPUNC01G05270, OPUNC02G00820, OPUNC12G07780, OPUNC03G24080, OPUNC07G18200,
OPUNC01G20940, OPUNC08G16980, OPUNC02G02170, OPUNC04G28440, EPlOPUG00000005143, OPUNC06G02890, OPUNC06G14270, OPUNC04G13660, OPUNC01G05150, OPUNC05G06840, OPUNC08G07100, OPUNC01G33620, OPUNC10G03840, OPUNC07G03550, OPUNC02G11900, OPUNC02G35250, OPUNC03G33960, OPUNC02G04010, OPUNC04G18540, OPUNC02G12230, OPUNC07G05460, OPUNC02G11390, OPUNC01G25000, OPUNC10G05390, OPUNC05G24890,
OPUNC01G06000, OPUNC02G06440, OPUNC08G09890, EPlOPUG00000002422, OPUNC01G06230, OPUNC07G00030, OPUNC02G16210, OPUNC07G19400, OPUNC06G03120, OPUNC07G12330, OPUNC12G13090, OPUNC09G10020, OPUNC02G13140, OPUNC02G15320, OPUNC07G00700, OPUNC06G25540, OPUNC03G01420, OPUNC05G03570, OPUNC12G18400, EPlOPUG00000005111, OPUNC03G23290, OPUNC08G17530, OPUNC02G05280, OPUNC01G40060, OPUNC02G13600,
OPUNC09G00170, EPlOPUG00000002753, OPUNC08G07050, OPUNC06G00850, OPUNC02G05140, OPUNC03G03790, OPUNC02G29970, OPUNC09G16480, OPUNC02G35180, OPUNC03G22680, OPUNC02G00310, OPUNC07G05970, OPUNC08G18200, OPUNC08G13670, OPUNC11G06160, OPUNC12G11760, OPUNC01G03910, OPUNC02G29620, OPUNC10G14430, OPUNC02G19620, OPUNC06G09180, OPUNC10G01110, OPUNC04G01710, OPUNC03G34270, OPUNC08G12150,
OPUNC01G08740, OPUNC03G01970, OPUNC08G06880, OPUNC12G08100, OPUNC03G25590, OPUNC07G20620, OPUNC07G25140, OPUNC03G02080, EPlOPUG00000004346, OPUNC01G00700, EPlOPUG00000003048, OPUNC03G34150, OPUNC06G08220, OPUNC03G08330, OPUNC06G08300, OPUNC01G15940, OPUNC06G14250, OPUNC02G16400, OPUNC02G34820, OPUNC06G14240, EPlOPUG00000004246, OPUNC01G09400, OPUNC12G15920, OPUNC10G17510, OPUNC10G01880,
OPUNC06G25720, OPUNC04G25230, OPUNC11G01280, OPUNC06G25230, OPUNC07G19040, OPUNC05G02620, OPUNC12G00520, OPUNC01G21430, OPUNC07G25830, OPUNC01G34670, EPlOPUG00000001911, OPUNC05G00430, OPUNC01G20480, OPUNC05G20970, OPUNC03G09530, OPUNC03G31760, OPUNC02G13790, EPlOPUG00000002780, OPUNC05G02550, OPUNC05G12910, OPUNC01G06130, OPUNC04G08180, OPUNC05G03670, OPUNC07G14420, OPUNC12G00100,
OPUNC02G13010, OPUNC02G00390, OPUNC10G13490, OPUNC01G14710, OPUNC03G35350, OPUNC02G14890, OPUNC08G16840, OPUNC06G16520, OPUNC09G12150, OPUNC10G12470, OPUNC07G03090, OPUNC01G35060, OPUNC01G09780, OPUNC03G07810, OPUNC01G28880, OPUNC04G02900, OPUNC04G20380, OPUNC06G01970, OPUNC08G19480, OPUNC03G37030, OPUNC03G14290, OPUNC08G13110, OPUNC12G11820, EPlOPUG00000001205, OPUNC03G37550,
OPUNC09G14750, OPUNC11G02460, OPUNC09G17410, OPUNC01G39170, OPUNC03G27000, OPUNC01G08410, OPUNC05G25640, OPUNC01G35480, OPUNC11G13240, OPUNC12G04220, OPUNC02G05400, OPUNC03G10090, OPUNC06G16310, OPUNC08G19440, OPUNC01G29160, OPUNC06G12550, OPUNC04G25610, OPUNC08G11390, OPUNC05G24700, OPUNC01G32170, EPlOPUG00000002620, OPUNC12G08080, OPUNC02G13450, OPUNC07G00610, OPUNC08G15120,
OPUNC08G06530, OPUNC01G07610, EPlOPUG00000002940, EPlOPUG00000005005, OPUNC01G20500, OPUNC08G20000, OPUNC04G22450, OPUNC01G26040, OPUNC09G12980, OPUNC07G17320, EPlOPUG00000000544, OPUNC09G00510, OPUNC07G00690, EPlOPUG00000000542, OPUNC08G03430, OPUNC02G28450, OPUNC01G26120, OPUNC01G28930, OPUNC08G18240, OPUNC04G25730, OPUNC11G09950, OPUNC07G20820, OPUNC07G20800, OPUNC12G16900, OPUNC03G36190,
OPUNC04G03360, OPUNC01G36840, OPUNC08G13890, OPUNC09G14240, OPUNC03G06810, OPUNC04G23490, OPUNC02G15060, OPUNC08G16320, EPlOPUG00000000078, OPUNC12G03610, OPUNC08G10220, OPUNC07G21250, OPUNC02G15610, EPlOPUG00000004466, OPUNC03G16800, OPUNC02G02270, OPUNC07G19760, OPUNC08G21830, OPUNC04G21900, OPUNC08G14320, OPUNC05G04350, OPUNC04G26500, OPUNC04G20420, OPUNC07G06610, OPUNC06G01500,
OPUNC04G11340, OPUNC02G05250, OPUNC11G00490, OPUNC04G04150, OPUNC01G00050, OPUNC08G14100, OPUNC02G35650, OPUNC01G41420, OPUNC03G07570, EPlOPUG00000001515, EPlOPUG00000004262, OPUNC07G25130, EPlOPUG00000002488, OPUNC01G09990, OPUNC11G13830, OPUNC03G19480, OPUNC09G10860, OPUNC05G00870, OPUNC11G09240, EPlOPUG00000000969, EPlOPUG00000001020, OPUNC01G30710, OPUNC04G26680, EPlOPUG00000000597, OPUNC12G01220,
OPUNC08G11060, EPlOPUG00000001682, OPUNC12G14350, OPUNC02G11200, OPUNC04G15300, OPUNC04G19840, OPUNC09G00590, OPUNC05G03150, OPUNC04G03800, OPUNC12G11510, OPUNC12G08740, OPUNC04G07710, OPUNC03G34010, OPUNC05G09590, EPlOPUG00000002462, OPUNC03G12240, OPUNC12G04610, OPUNC01G13700, OPUNC10G17200, OPUNC10G10200, OPUNC05G06240, EPlOPUG00000002489, OPUNC07G12370, OPUNC10G14100, OPUNC07G13100,
OPUNC12G16770, OPUNC10G00930, EPlOPUG00000000894, OPUNC10G12170, OPUNC03G18610, EFTS, OPUNC03G27140, EPlOPUG00000003670, OPUNC09G09620, OPUNC01G40870, OPUNC06G10150, OPUNC09G02480, OPUNC03G14560, OPUNC08G16690, OPUNC08G03660, OPUNC01G19520, EPlOPUG00000002998, OPUNC08G20450, OPUNC02G31510, OPUNC06G20240, OPUNC05G14450, OPUNC04G25460, OPUNC03G34590, OPUNC09G09130, OPUNC10G06200,
OPUNC11G03540, OPUNC04G17600, OPUNC12G16280, OPUNC06G00340, OPUNC01G30350, OPUNC01G38560, OPUNC03G06100, OPUNC03G38410, OPUNC01G37330, OPUNC12G08020, OPUNC06G09120, OPUNC12G17670, OPUNC08G08120, OPUNC07G09740, OPUNC02G25840, OPUNC03G27340, OPUNC06G13070, OPUNC04G21930, OPUNC05G10770, EPlOPUG00000002181, OPUNC05G14550, OPUNC03G13770, OPUNC08G16920, OPUNC02G12370, OPUNC06G10370,
OPUNC07G01200, OPUNC03G16370, OPUNC02G01060, OPUNC09G00180, OPUNC01G03150, OPUNC01G15120, OPUNC07G11230, OPUNC06G14660, EPlOPUG00000001433, OPUNC09G03880, OPUNC02G21740, OPUNC07G25270, OPUNC08G06980, OPUNC01G26620, OPUNC03G38060, OPUNC10G13980, OPUNC12G16750, OPUNC08G04880, OPUNC01G26580, EPlOPUG00000004260, OPUNC03G31380, OPUNC10G05200, EPlOPUG00000004542, OPUNC10G12750, OPUNC08G00580,
OPUNC07G22920, OPUNC03G01200, OPUNC11G08830, OPUNC10G17940, OPUNC02G31880, OPUNC12G08870, OPUNC06G04100, OPUNC03G00640, OPUNC07G25640, OPUNC01G28460, OPUNC01G38260, OPUNC02G08120, OPUNC01G19780, OPUNC03G08440, OPUNC03G19330, OPUNC03G08800, OPUNC06G23830, OPUNC02G07000, EPlOPUG00000000596, OPUNC10G06140, OPUNC01G10320, OPUNC06G15080, OPUNC02G21730, OPUNC12G12410, OPUNC09G15420,
OPUNC03G17870, OPUNC07G13860, OPUNC01G41900, OPUNC07G13180, OPUNC11G13020, OPUNC03G25160, OPUNC09G06210, OPUNC03G00680, OPUNC06G23580, OPUNC04G25780, OPUNC09G10010, OPUNC01G34570, OPUNC03G00430, OPUNC09G18460, OPUNC08G08540, EPlOPUG00000002107, OPUNC06G12710, OPUNC07G16720, OPUNC03G17070, OPUNC06G17060, EPlOPUG00000001325, OPUNC01G22830, OPUNC08G01680, OPUNC11G11750, OPUNC12G11730,
OPUNC06G02600, OPUNC12G01460, OPUNC11G05350, OPUNC01G23920, OPUNC11G09370, EPlOPUG00000004127, OPUNC05G03510, OPUNC09G14340, OPUNC04G11170, OPUNC09G14700, OPUNC03G16740, OPUNC04G01440, OPUNC04G13360, EPlOPUG00000000069, EPlOPUG00000003270, OPUNC06G12700, OPUNC05G02900, OPUNC07G25780, OPUNC09G03380, OPUNC05G07240, OPUNC05G07690, OPUNC06G21850, OPUNC09G08390, OPUNC02G30370, OPUNC09G17240,
OPUNC07G01970, OPUNC12G15760, OPUNC07G16710, OPUNC01G22250, OPUNC01G25680, EPlOPUG00000001167, OPUNC04G22320, OPUNC04G15680, OPUNC01G08960, OPUNC01G09530, OPUNC10G06320, OPUNC08G04970, OPUNC01G09500, EPlOPUG00000003580, OPUNC07G24580, OPUNC01G41160, OPUNC07G01940, OPUNC02G24820, OPUNC06G12650, OPUNC06G00190, OPUNC06G20420, OPUNC03G29310, OPUNC05G04960, OPUNC07G08720, EPlOPUG00000002744,
EPlOPUG00000003209, OPUNC08G12180, OPUNC10G17050, OPUNC03G22850, OPUNC03G26390, OPUNC09G10500, OPUNC02G16650, OPUNC06G03690, OPUNC03G27420, OPUNC02G25980, EPlOPUG00000003365, OPUNC07G05870, OPUNC04G00030, OPUNC12G00680, EPlOPUG00000004763, OPUNC03G19300, OPUNC03G37150, OPUNC11G12350, OPUNC06G05740, OPUNC01G27980, OPUNC09G02450, OPUNC07G04090, OPUNC04G06070, EPlOPUG00000004890, OPUNC05G02990,
OPUNC12G10810, OPUNC07G04470, OPUNC08G11440, OPUNC07G04070, OPUNC03G16480, OPUNC03G17970, OPUNC05G06940, OPUNC03G37630, OPUNC08G12900, OPUNC03G12080, OPUNC11G17360, OPUNC08G20700, OPUNC05G00120, OPUNC01G26610, EPlOPUG00000002895, OPUNC12G01910, OPUNC12G00820, OPUNC03G25660, OPUNC04G12950, OPUNC01G08250, OPUNC11G00540, OPUNC08G04960, OPUNC01G31250, OPUNC07G18560, OPUNC03G22670,
OPUNC03G19160, OPUNC04G08050, OPUNC02G27310, OPUNC10G00950, OPUNC03G06990, OPUNC02G35100, OPUNC02G14540, OPUNC12G02450, OPUNC07G25450, OPUNC09G11040, OPUNC01G19090, OPUNC03G24320, OPUNC10G11180, OPUNC01G09860, OPUNC02G15250, EPlOPUG00000004401, OPUNC02G33080, EPlOPUG00000001258, OPUNC02G35240, OPUNC07G01000, OPUNC07G00680, OPUNC07G01610, OPUNC08G16740, OPUNC08G07210, OPUNC05G14360,
OPUNC08G14670, OPUNC07G25180, OPUNC11G06650, OPUNC05G11210, OPUNC10G11300, OPUNC02G08930, OPUNC03G35790, OPUNC02G22410, OPUNC01G22960, OPUNC01G16280, OPUNC03G04390, OPUNC03G34420, OPUNC09G00630, OPUNC04G19170, OPUNC02G14560, OPUNC05G16860, OPUNC02G17350, OPUNC09G17250, OPUNC01G15620, OPUNC01G20840, OPUNC01G16850, OPUNC08G19850, OPUNC08G19830, OPUNC03G26470, EPlOPUG00000000546,
OPUNC02G07250, OPUNC08G19180, OPUNC03G16900, OPUNC01G35550, OPUNC12G04400, OPUNC02G11880, OPUNC05G03970, OPUNC12G05120, OPUNC07G07190, OPUNC03G21300, EPlOPUG00000001850, OPUNC02G31410, OPUNC05G21610, OPUNC03G13410, OPUNC11G17770, OPUNC07G03220, EPlOPUG00000004245, OPUNC08G16620, OPUNC08G18350, OPUNC04G18040, OPUNC07G00600, OPUNC02G06630, OPUNC12G09630, OPUNC12G16630, EPlOPUG00000003229,
OPUNC03G27170, OPUNC05G21100, OPUNC01G08780, OPUNC02G31180, OPUNC03G35480, OPUNC07G07560, OPUNC11G18290, OPUNC09G06220, OPUNC01G19390, OPUNC03G33070, OPUNC01G30240, OPUNC03G19210, OPUNC03G08400, OPUNC06G25250, OPUNC08G09310, OPUNC01G37260, OPUNC08G03310, OPUNC07G00180, OPUNC06G14850, OPUNC02G24040, OPUNC02G15830, OPUNC03G14990, OPUNC06G18310, OPUNC02G08050, OPUNC04G24240,
OPUNC06G23160, PURA, OPUNC05G22640, OPUNC01G43280, OPUNC10G17910, OPUNC10G02960, OPUNC04G13250, OPUNC09G01440, OPUNC02G07690, OPUNC04G11440, EPlOPUG00000002747, OPUNC06G06540, OPUNC02G27160, EPlOPUG00000001170, OPUNC02G27700, OPUNC02G34850, OPUNC11G03550, OPUNC10G04100, OPUNC01G17990, EPlOPUG00000001277, OPUNC11G05530, OPUNC05G23340, OPUNC03G12860, OPUNC06G04610, OPUNC01G39720,
OPUNC02G06470, OPUNC07G24510, OPUNC09G03270, OPUNC02G25130, OPUNC09G18470, OPUNC03G24960, OPUNC04G10970, OPUNC08G18190, OPUNC01G25530, OPUNC09G01870, RBCS, OPUNC09G14820, EPlOPUG00000003991, OPUNC01G02950, OPUNC05G17180, OPUNC02G13530, OPUNC02G02290, OPUNC01G20150, OPUNC02G09240, OPUNC01G16840, OPUNC04G17300, OPUNC04G07730, OPUNC03G34170, OPUNC01G00090, OPUNC03G36200,
OPUNC02G12630, OPUNC11G13360, OPUNC12G03040, OPUNC02G15300, OPUNC01G11260, EPlOPUG00000000543, OPUNC08G09850, OPUNC11G00610, OPUNC01G22100, OPUNC02G08980, OPUNC07G01710, OPUNC01G10740, OPUNC01G41840, OPUNC08G00950, OPUNC08G00520, OPUNC12G09730, OPUNC03G34250, OPUNC05G00280, OPUNC01G20030, OPUNC06G22100, EPlOPUG00000004846, OPUNC08G13100, OPUNC01G21310, OPUNC07G01950, OPUNC03G19180,
OPUNC02G30340, OPUNC01G37480, OPUNC07G02150, OPUNC09G17530, OPUNC10G10970, OPUNC09G00120, OPUNC04G28430, OPUNC06G18880, OPUNC11G17900, OPUNC09G10340, OPUNC03G13930, OPUNC06G00820, OPUNC07G00590, OPUNC11G11550, EPlOPUG00000004186, OPUNC07G04510, OPUNC02G24870, OPUNC04G03980, OPUNC08G19690, OPUNC10G01150, OPUNC07G02670, OPUNC09G14150, OPUNC11G08410, OPUNC08G12100, EPlOPUG00000003970,
OPUNC02G15290, OPUNC08G15660, OPUNC12G11110, OPUNC01G41180, OPUNC06G20180, OPUNC02G26630, OPUNC01G30070, OPUNC01G11210, OPUNC02G10900, OPUNC01G36710, OPUNC02G14200, OPUNC11G17470, OPUNC05G23700, OPUNC01G28430, OPUNC03G12810, OPUNC02G18050, OPUNC03G38960, OPUNC01G16860, OPUNC04G19890, OPUNC05G22690, OPUNC03G06870, OPUNC01G44330, OPUNC07G17440, EPlOPUG00000004467, OPUNC01G15510,
OPUNC06G20190, OPUNC02G28230, OPUNC02G01830, OPUNC04G04860, OPUNC08G01830, OPUNC03G37940, OPUNC07G13510, OPUNC07G15380, OPUNC04G04520, OPUNC12G16530, OPUNC07G15840, OPUNC11G11360, OPUNC10G03020, OPUNC08G19670, OPUNC03G07920, OPUNC02G01640, EPlOPUG00000004758, OPUNC03G18150, OPUNC06G25270, OPUNC01G30290, OPUNC11G10420, OPUNC11G06350, OPUNC07G12660, OPUNC02G03390, OPUNC08G13650,
OPUNC05G21180, OPUNC03G18070, OPUNC12G06320, OPUNC05G11340, OPUNC01G04610, OPUNC07G02860, OPUNC06G09820, OPUNC07G10290, OPUNC08G05090, OPUNC02G17370, OPUNC02G11450, OPUNC08G16910, OPUNC06G17760, OPUNC01G30610, OPUNC03G09670, OPUNC07G04960, OPUNC02G15030, OPUNC02G00560, OPUNC05G24160, OPUNC05G00150, OPUNC05G03790, OPUNC09G16650, OPUNC12G10080, OPUNC04G23620, OPUNC03G33850,
EPlOPUG00000002271, EPlOPUG00000002110, OPUNC04G24230, OPUNC08G03920, OPUNC01G43760, EPlOPUG00000002745, EPlOPUG00000005122, OPUNC09G05010, OPUNC11G10950, OPUNC04G07930, OPUNC02G30410, OPUNC02G16960, OPUNC03G03660, OPUNC10G08360, EPlOPUG00000000961, EPlOPUG00000001058, OPUNC02G10350, OPUNC04G00820, EPlOPUG00000004183, EPlOPUG00000005114, OPUNC01G00260, OPUNC05G16800, OPUNC02G12790, OPUNC10G08460, EPlOPUG00000001992,
OPUNC01G29090, OPUNC06G02710, OPUNC09G08230, OPUNC01G41110, OPUNC03G29110, OPUNC01G43500, OPUNC05G22730, OPUNC09G08950, OPUNC03G00470, OPUNC07G20810, OPUNC01G36850, OPUNC03G26990, OPUNC08G02770, OPUNC06G00320, OPUNC03G01090, OPUNC12G11800, OPUNC09G07880, EPlOPUG00000004353, OPUNC03G05360, OPUNC06G19630, OPUNC06G01520, OPUNC02G31560, OPUNC10G13910, OPUNC08G01190, OPUNC05G20980,
OPUNC12G16350, EPlOPUG00000002804, OPUNC02G29700, OPUNC12G08180, OPUNC10G13290, OPUNC04G19630, OPUNC02G06990, EPlOPUG00000001108, OPUNC03G32750, OPUNC08G06650, OPUNC12G11680, OPUNC05G00460, OPUNC02G09960, OPUNC04G13430, OPUNC09G12620, OPUNC04G12740, EPlOPUG00000004261, EPlOPUG00000000541, OPUNC01G26490, OPUNC12G15240, OPUNC01G06160, OPUNC08G03420, OPUNC12G14130, OPUNC01G01420, TOP6B,
OPUNC03G31130, OPUNC06G14640, OPUNC07G07200, OPUNC07G08100, OPUNC02G10020, OPUNC07G01360, OPUNC07G14940, OPUNC06G00800, OPUNC04G10160, OPUNC07G11290, OPUNC06G25370, EIF6, OPUNC12G06230, OPUNC07G23520, EPlOPUG00000000577, OPUNC05G01200, OPUNC11G16540, OPUNC03G13660, OPUNC12G07420, OPUNC02G35110, OPUNC07G03880, OPUNC02G20340, OPUNC04G07980, OPUNC01G23130, OPUNC03G22020,
OPUNC12G08090, OPUNC01G32080, OPUNC06G03110, OPUNC03G17020, OPUNC12G02170, OPUNC12G00410, EPlOPUG00000003054, OPUNC12G14670, OPUNC11G08290, OPUNC10G00920, OPUNC10G13680, OPUNC09G08800, OPUNC02G06500, OPUNC01G23680, EPlOPUG00000001171, OPUNC07G14930, OPUNC01G17820, EPlOPUG00000001111, OPUNC08G06590, OPUNC03G04870, OPUNC08G07120, OPUNC02G25490, OPUNC11G12970, OPUNC03G08570, OPUNC06G21300,
OPUNC05G03250, OPUNC10G15240, OPUNC06G24140, EPlOPUG00000000545, EPlOPUG00000001132, OPUNC02G04940, OPUNC02G11150, EPlOPUG00000002293, OPUNC01G04730, EPlOPUG00000001294, OPUNC12G15370, OPUNC06G23000, OPUNC08G17410, OPUNC01G15820, OPUNC12G02830, OPUNC01G27350, OPUNC04G16330, OPUNC04G16930, OPUNC04G02940, OPUNC03G20710, OPUNC05G22580, OPUNC01G00290, EPlOPUG00000002874, OPUNC01G35070, OPUNC07G09700,
OPUNC03G24210, EPlOPUG00000003443, OPUNC01G07620, OPUNC05G20670, OPUNC07G22370, OPUNC02G21650, OPUNC11G07730, OPUNC07G02950, OPUNC01G22630, OPUNC07G03200, EPlOPUG00000001037, OPUNC07G08660, OPUNC11G02580, OPUNC07G19330, OPUNC08G00060, OPUNC11G04160, OPUNC04G08170, OPUNC10G10920, OPUNC04G08940, OPUNC10G02110, OPUNC05G12250, OPUNC04G28450, OPUNC06G22670, OPUNC11G05130, OPUNC08G18220,
EPlOPUG00000001654, OPUNC01G12540, OPUNC10G09690, OPUNC01G08420, OPUNC03G32610, OPUNC07G22890, OPUNC03G37190, OPUNC01G08470, OPUNC10G13960, OPUNC08G11000, OPUNC03G12230, EPlOPUG00000004320, EPlOPUG00000002463, OPUNC08G13620, OPUNC02G30030, OPUNC05G25830, OPUNC03G17470, OPUNC03G16470, OPUNC05G07160, OPUNC03G32970, OPUNC06G03680, OPUNC05G20050, OPUNC08G05440, OPUNC03G37070, OPUNC01G40560,
EPlOPUG00000004187, OPUNC07G08730, OPUNC06G23440, OPUNC06G21720, OPUNC06G21740, OPUNC02G29790, OPUNC09G18290, OPUNC02G19030, OPUNC03G36890, OPUNC02G09610, OPUNC10G14580, OPUNC04G13330, OPUNC08G09080, OPUNC07G04500, OPUNC05G14820, OPUNC05G09220, OPUNC02G02370, OPUNC08G19700, OPUNC03G27070, EPlOPUG00000004185, OPUNC05G11890, OPUNC10G02060, OPUNC11G15820, EPlOPUG00000003368, EPlOPUG00000005201,
EPlOPUG00000001621, EPlOPUG00000000188, OPUNC12G18560, OPUNC05G00240, OPUNC03G32300, OPUNC04G26970, OPUNC06G04540, EPlOPUG00000001336, OPUNC01G22980, OPUNC01G02310, OPUNC03G11320, OPUNC05G20130, EPlOPUG00000001166, OPUNC10G13300, OPUNC11G17250, OPUNC03G35800, OPUNC11G19030, OPUNC09G12500, OPUNC03G05640, OPUNC06G00620, OPUNC11G14370, OPUNC01G21640, OPUNC06G14380
